Pathway: alpha-Linolenic acid metabolism - Xanthomonas theicola
KEGG pathway xth00592
Organism: Xanthomonas theicola (Prokaryotes > Bacteria > other Gammaproteobacteria > Xanthomonas)
Derived from the reference map by orthology, which does not show that the pathway is active here.
Only part of this genome's gene assignments is listed here.
Class: Metabolism > Lipid metabolism

## Reactions
- 3-Oxo-OPC8-CoA => OPC6-CoA. OPC6-CoA + Acetyl-CoA <=> CoA + 3-Oxo-OPC8-CoA (R07891, EC 2.3.1.16). Catalysed by acetyl-CoA acyltransferase: G4Q83_08220.
- 3-Oxo-OPC6-CoA => OPC4-CoA. OPC4-CoA + Acetyl-CoA <=> CoA + 3-Oxo-OPC6-CoA (R07895, EC 2.3.1.16). Catalysed by acetyl-CoA acyltransferase: G4Q83_08220.
- 3-Oxo-OPC4-CoA => (+)-7-Isojasmonic acid CoA. (+)-7-Isojasmonic acid CoA + Acetyl-CoA <=> CoA + 3-Oxo-OPC4-CoA (R07899, EC 2.3.1.16). Catalysed by acetyl-CoA acyltransferase: G4Q83_08220.
- Phosphatidylcholine => (9Z,12Z,15Z)-Octadecatrienoic acid. Phosphatidylcholine + H2O <=> 1-Acyl-sn-glycero-3-phosphocholine + (9Z,12Z,15Z)-Octadecatrienoic acid (R07859, EC 3.1.1.4). Catalysed by phospholipase A1/A2: G4Q83_05965.
- Phosphatidylcholine => (9Z,12Z,15Z)-Octadecatrienoic acid. Phosphatidylcholine + H2O <=> 2-Acyl-sn-glycero-3-phosphocholine + (9Z,12Z,15Z)-Octadecatrienoic acid (R07860, EC 3.1.1.32). Catalysed by phospholipase A1/A2: G4Q83_05965.
